Carbohydrate-active enzymes of one genome, by CAZy family (locus or protein name [GenBank protein]).
Glycoside Hydrolases (GH) in 18 proteins; GlycosylTransferases (GT) in 29 proteins; Carbohydrate Esterases (CE) in 1 proteins; Carbohydrate-Binding Modules (CBM) in 6 proteins

GH2 (1): ADJ76_00520 [AKU65834.1]
GH13 (4): ADJ76_04115 [AKU65048.1]; ADJ76_01210 [AKU64565.1]; ADJ76_06270 [AKU65967.1]; ADJ76_00480 [AKU65833.1]
GH20 (1): ADJ76_01185 [AKU65851.1]
GH29 (2): ADJ76_03595 [AKU64965.1]; ADJ76_05370 [AKU65953.1]
GH32 (1): ADJ76_05820 [AKU65325.1]
GH33 (1): ADJ76_01845 [AKU65858.1]
GH77 (1): ADJ76_03940 [AKU65023.1]
GH111 (1): ADJ76_00540 [AKU64455.1]
GHnc (1): ADJ76_01370 [AKU64594.1]
GT2 (11): ADJ76_05305 [AKU65239.1]; ADJ76_05290 [AKU65236.1]; ADJ76_03915 [AKU65019.1]; ADJ76_03150 [AKU64891.1]; ADJ76_01325 [AKU64586.1]; ADJ76_01385 [AKU64596.1]; ADJ76_08170 [AKU65711.1]; ADJ76_05270 [AKU65950.1]; ADJ76_00960 [AKU64527.1]; ADJ76_00970 [AKU64529.1]; ADJ76_06680 [AKU65468.1]
GT4 (8): ADJ76_01365 [AKU64593.1]; ADJ76_02635 [AKU64807.1]; ADJ76_01345 [AKU64589.1]; ADJ76_05315 [AKU65240.1]; ADJ76_05310 [AKU65951.1]; ADJ76_05355 [AKU65247.1]; ADJ76_02670 [AKU64812.1]; ADJ76_01355 [AKU64591.1]
GT26 (1): ADJ76_00995 [AKU64534.1]
GT28 (1): ADJ76_02100 [AKU64718.1]
GT35 (1): ADJ76_05440 [AKU65258.1]
GT39 (1): ADJ76_05860 [AKU65332.1]
GT51 (2): ADJ76_08265 [AKU65728.1]; ADJ76_07610 [AKU65622.1]
GT119 (2): ADJ76_02095 [AKU64717.1]; ADJ76_07290 [AKU65574.1]
GTnc (2): ADJ76_05255 [AKU65231.1]; ADJ76_05300 [AKU65238.1]
CE9 (1): ADJ76_04140 [AKU65052.1]
CBM47+GH29 (1): ADJ76_02255 [AKU64744.1]
CBM48+GH13 (4): ADJ76_04100 [AKU65045.1]; ADJ76_04120 [AKU65049.1]; ADJ76_04560 [AKU65121.1]; ADJ76_02565 [AKU64798.1]
CBM50 (1): ADJ76_05165 [AKU65216.1]

This is Schaalia meyeri W712.